DTDP-L-rhamnose biosynthesis in Allobosea thiooxidans

Class: Carbohydrate biosynthesis. Proteins placed by automatic annotation (unreviewed entries).

Member: dTDP-4-dehydrorhamnose 3,5-epimerase (EC 5.1.3.13). Genes: ARD30_09020 (A0A0Q3IAL1)
  dTDP-4-dehydro-6-deoxy-alpha-D-glucose = dTDP-4-dehydro-beta-L-rhamnose [RHEA:16969]
Member: dTDP-4-dehydrorhamnose reductase (EC 1.1.1.133). Genes: ARD30_09015 (A0A0Q3L504)
  dTDP-beta-L-rhamnose + NADP(+) = dTDP-4-dehydro-beta-L-rhamnose + NADPH + H(+) [RHEA:21796]
